# Protein modification > phosphorylation > protein serine/threonine phosphatase superfamily > PPM/PP2C Mn/Mg-dependent phosphatase families > clade H phosphatase

Organism: Carpinus fangiana
Source: MapMan bin assignment (PLAZA 5.0)

Genes assigned to this bin (3):
- Cfa015856
- Cfa006674
- Cfa018530

Identifier: 18.4.25.2.8
Parent bin: Protein modification > phosphorylation > protein serine/threonine phosphatase superfamily > PPM/PP2C Mn/Mg-dependent phosphatase families
